Focal adhesion - Pterocles gutturalis (yellow-throated sandgrouse)
KEGG pathway pguu04510
Organism: Pterocles gutturalis (yellow-throated sandgrouse) (Eukaryotes > Animals > Birds > other Neoaves)
Derived from the reference map by orthology, which does not show that the pathway is active here.
Class: Cellular Processes > Cellular community - eukaryotes

Interactions and regulation (reference wiring, genes placed by orthology)
- VWF group (VWF, THBS1, THBS2, THBS4, COMP, LAMC1, FN1, COL1A2, COL4A1, COL4A2, COL4A5, COL6A2, COL6A1, COL9A3, LAMA5, LAMA4, LAMB4, LAMC2, CHAD, RELN, SPP1, TNC, TNR, TNN, 104470426 [LAMB1], 104464325 [LAMA1_2], 104464294 [COL4A], 104467936 [COL4A], 104470190 [LAMA3_5], 104470455 [IBSP]) activates the complex of ITGB1 group (ITGB1, ITGB3, ITGB4, ITGB5, ITGB6, ITGB8) + ITGA1 group (ITGA1, ITGA4, ITGA6, 104467434 [ITGAV], 104472511 [ITGA11]).
- FLNB binds the complex of ITGB1 group + ITGA1 group.
- ZYX binds 104466499 [ACTN1_4] and 104459850 [ACTB_G1]/104460713 [ACTB_G1]/104469616 [ACTB_G1].
- 104466499 [ACTN1_4] binds the complex of ITGB1 group + ITGA1 group.
- EMP2 binds ITGB1 group.
- ITGB1 group binds CAV1/CAV2/CAV3 and 104463528 [PRKCA].
- ITGB1 group activates 104469651 [SRC].
- CAV1/CAV2/CAV3 activates FYN.
- FYN activates SHC3/SHC4 by phosphorylation.
- SHC3/SHC4 activates GRB2.
- GRB2 activates 104461274 [SOS]/104467504 [SOS].
- 104461274 [SOS]/104467504 [SOS] activates 104459366 [HRAS].
- 104459366 [HRAS] activates PIK3CD group (PIK3CD, PIK3CA, PIK3R1, PIK3R3, 104457866 [PIK3CA_B_D], 104470133 [PIK3R1_2_3]).
- PIK3CD group is linked to PDPK1, AKT1/AKT3/104470295 [AKT] and VAV2 via Phosphatidylinositol-3,4,5-trisphosphate.
- PDPK1 phosphorylates AKT1/AKT3/104470295 [AKT].
- AKT1/AKT3/104470295 [AKT] inhibits GSK3B by phosphorylation.
- GSK3B inhibits CTNNB1 by phosphorylation.
- CTNNB1 induces expression of CCND1/104469033 [CCND2]/104466361 [CCND3].
- VAV2 activates RAC1/RAC2/104463010 [RAC3].
- RAC1/RAC2/104463010 [RAC3] activates PAK1 group (PAK1, PAK2, PAK3, PAK5, PAK6).
- RAC1/RAC2/104463010 [RAC3] acts indirectly on MAPK9/104468340 [JNK] (phosphorylation).
- RAC1/RAC2/104463010 [RAC3] indirectly activates 104459850 [ACTB_G1]/104460713 [ACTB_G1]/104469616 [ACTB_G1].
- PAK1 group phosphorylates 104459398 [MAP2K1].
- PAK1 group inhibits MYLK/104462897 [MYLK]/104467155 [MYLK] by phosphorylation.
- MYLK/104462897 [MYLK]/104467155 [MYLK] activates 104471158 [MYL2] group (104471158 [MYL2], 104463605 [MYL10], 104463846 [MYL12], 104468486 [MYL12]) by phosphorylation.
- 104471158 [MYL2] group activates 104459850 [ACTB_G1]/104460713 [ACTB_G1]/104469616 [ACTB_G1].
- 104459398 [MAP2K1] phosphorylates MAPK1.
- MAPK1 phosphorylates 104471887 [BCL2].
- MAPK9/104468340 [JNK] phosphorylates JUN.
- JUN induces expression of CCND1/104469033 [CCND2]/104466361 [CCND3].
- 104469651 [SRC] phosphorylates ARHGAP35/ARHGAP5.
- ARHGAP35/ARHGAP5 inhibits RHOA/104466149 [RHOA].
- RHOA/104466149 [RHOA] activates ROCK1/104462869 [ROCK2] and PIP5K1C/104468959 [PIP5K]/104469000 [PIP5K].
- ROCK1/104462869 [ROCK2] phosphorylates 104471158 [MYL2] group.
- ROCK1/104462869 [ROCK2] inhibits PPP1CB group (PPP1CB, 104462019 [PPP1C], 104471152 [PPP1C], 104467507 [PPP1R12A], 104457544 [PPP1R12B]) by phosphorylation.
- PPP1CB group inhibits 104471158 [MYL2] group by dephosphorylation.
- PIP5K1C/104468959 [PIP5K]/104469000 [PIP5K] is linked to VCL and 104459850 [ACTB_G1]/104460713 [ACTB_G1]/104469616 [ACTB_G1] via 1-Phosphatidyl-D-myo-inositol 4,5-bisphosphate.
- VCL binds 104466499 [ACTN1_4], TLN1/104466313 [TLN] and 104459850 [ACTB_G1]/104460713 [ACTB_G1]/104469616 [ACTB_G1].
- TLN1/104466313 [TLN] binds the complex of ITGB1 group + ITGA1 group.
- 104471956 [CAPN2] inhibits TLN1/104466313 [TLN].
- PTEN inhibits Phosphatidylinositol-3,4,5-trisphosphate by dephosphorylation.
- Phosphatidylinositol-3,4,5-trisphosphate activates PDPK1 and AKT1/AKT3/104470295 [AKT].
- CDC42 activates PAK1 group.
- CDC42 indirectly activates 104459850 [ACTB_G1]/104460713 [ACTB_G1]/104469616 [ACTB_G1] and RAC1/RAC2/104463010 [RAC3].
- CRK/CRKL activates RAPGEF1 and PXN.
- PXN binds the complex of ITGB1 group + ITGA1 group, VCL and PARVA/PARVG.
- PXN acts indirectly on 104459850 [ACTB_G1]/104460713 [ACTB_G1]/104469616 [ACTB_G1].
- PARVA/PARVG binds the complex of ITGB1 group + ITGA1 group and 104459850 [ACTB_G1]/104460713 [ACTB_G1]/104469616 [ACTB_G1].
- RAPGEF1 activates RAP1B/104460010 [RAP1A].
- RAP1B/104460010 [RAP1A] activates MAPK9/104468340 [JNK] and 104465903 [BRAF].
- 104465903 [BRAF] phosphorylates 104459398 [MAP2K1].
- PDGFA group (PDGFA, PDGFB, VEGFA, VEGFC, VEGFD, PDGFC, IGF1, HGF, 104471930 [EGF]) activates EGFR group (EGFR, PDGFRA, IGF1R, PDGFRB, FLT4, KDR, MET, 104472166 [FLT1]).
- EGFR group activates SHC3/SHC4 and PIK3CD group.
- EMP1 binds EGFR group.

Genes
- COL1A2 (104458310): collagen alpha-2(I) chain [K06236]
- COL4A1 (104462412): collagen alpha-1(IV) chain [K06237]
- 104464294: collagen alpha-3(IV) chain-like [K06237]
- COL4A2 (104467759): LOW QUALITY PROTEIN: collagen alpha-2(IV) chain [K06237]
- 104467936: LOW QUALITY PROTEIN: collagen alpha-6(IV) chain-like [K06237]
- COL4A5 (104472463): collagen alpha-5(IV) chain [K06237]
- COL6A2 (104472481): LOW QUALITY PROTEIN: collagen alpha-2(VI) chain [K06238]
- COL6A1 (104472482): collagen alpha-1(VI) chain [K06238]
- COL9A3 (104463499): collagen alpha-3(IX) chain [K08131]
- 104464325: LOW QUALITY PROTEIN: laminin subunit alpha-1-like [K05637]
- 104470190: laminin subunit alpha-3-like [K06240]
- LAMA5 (104470547): LOW QUALITY PROTEIN: laminin subunit alpha-5 [K06240]
- LAMA4 (104469322): laminin subunit alpha-4 [K06241]
- 104470426: laminin subunit beta-1-like [K05636]
- LAMB4 (104467418): laminin subunit beta-4 [K06245]
- LAMC1 (104470019): laminin subunit gamma-1 [K05635]
- LAMC2 (104463078): LOW QUALITY PROTEIN: laminin subunit gamma-2 [K06246]
- CHAD (104469250): chondroadherin [K06248]
- RELN (104465811): reelin [K06249; EC 3.4.21.-]
- THBS1 (104458950): thrombospondin-1 [K16857]
- THBS2 (104463242): thrombospondin-2 [K04659]
- THBS4 (104465430): thrombospondin-4 [K04659]
- COMP (104471556): cartilage oligomeric matrix protein [K04659]
- FN1 (104466274): fibronectin [K05717]
- SPP1 (104466458): osteopontin [K06250]
- TNC (104465518): tenascin [K06252]
- TNR (104469031): tenascin-R isoform X1 [K06252]
- TNN (104470853): tenascin-N isoform X1 [K06252]
- VWF (104463708): LOW QUALITY PROTEIN: von Willebrand factor [K03900]
- 104470455: bone sialoprotein 2-like [K06253]
- ITGA1 (104458103): integrin alpha-1 [K06480]
- ITGA4 (104472239): integrin alpha-4 [K06483]
- ITGA6 (104458534): integrin alpha-6 [K06485]
- 104472511: LOW QUALITY PROTEIN: integrin alpha-11-like [K06587]
- 104467434: LOW QUALITY PROTEIN: integrin alpha-V-like [K06487]
- ITGB1 (104467491): integrin beta-1 [K05719]
- ITGB3 (104468163): integrin beta-3 [K06493]
- ITGB4 (104470139): integrin beta-4 [K06525]
- ITGB5 (104458612): integrin beta-5 [K06588]
- ITGB6 (104458292): integrin beta-6 [K06589]
- ITGB8 (104467733): integrin beta-8 [K06591]
- EMP2 (104471541): epithelial membrane protein 2 [K26256]
- PDGFA (104463181): platelet-derived growth factor subunit A [K04359]
- PDGFB (104459924): platelet-derived growth factor subunit B [K17386]
- PDGFC (104466900): platelet-derived growth factor C [K05450]
- 104471930: pro-epidermal growth factor-like [K04357]
- IGF1 (104463631): insulin-like growth factor I [K05459]
- VEGFA (104467124): vascular endothelial growth factor A [K05448]
- VEGFC (104468568): vascular endothelial growth factor C [K05449]
- VEGFD (104470657): vascular endothelial growth factor D [K05449]
- HGF (104459084): hepatocyte growth factor isoform X1 [K05460]
- PDGFRA (104462640): platelet-derived growth factor receptor alpha [K04363; EC 2.7.10.1]
- PDGFRB (104463785): LOW QUALITY PROTEIN: platelet-derived growth factor receptor beta [K05089; EC 2.7.10.1]
- IGF1R (104461336): insulin-like growth factor 1 receptor [K05087; EC 2.7.10.1]
- KDR (104463273): vascular endothelial growth factor receptor 2 [K05098; EC 2.7.10.1]
- EGFR (104464895): epidermal growth factor receptor [K04361; EC 2.7.10.1]
- 104472166: vascular endothelial growth factor receptor kdr-like [K05096; EC 2.7.10.1]
- FLT4 (104463524): LOW QUALITY PROTEIN: vascular endothelial growth factor receptor 3 [K05097; EC 2.7.10.1]
- MET (104462723): hepatocyte growth factor receptor [K05099; EC 2.7.10.1]
- EMP1 (104458160): epithelial membrane protein 1 [K26255]
- 104469651: proto-oncogene tyrosine-protein kinase Src-like [K05704; EC 2.7.10.2]
- ARHGAP35 (104461028): rho GTPase-activating protein 35 [K05732]
- ARHGAP5 (104471765): rho GTPase-activating protein 5 isoform X1 [K13709]
- 104466149: rho-related GTP-binding protein RhoC-like [K04513]
- RHOA (104471356): transforming protein RhoA [K04513]
- ROCK1 (104464843): rho-associated protein kinase 1 [K04514; EC 2.7.11.39]
- 104462869: rho-associated protein kinase 2-like [K17388; EC 2.7.11.39]
- 104471158: myosin regulatory light chain 2A, cardiac muscle isoform [K10351]
- 104463605: myosin regulatory light chain 2B, cardiac muscle isoform [K12756]
- 104463846: myosin regulatory light chain 2, smooth muscle minor isoform isoform X1 [K12757]
- 104468486: myosin regulatory light chain 2, smooth muscle minor isoform-like isoform X1 [K12757]
- 104462019: LOW QUALITY PROTEIN: serine/threonine-protein phosphatase PP1-gamma catalytic subunit-like [K06269; EC 3.1.3.16]
- PPP1CB (104464085): serine/threonine-protein phosphatase PP1-beta catalytic subunit [K06269; EC 3.1.3.16]
- 104471152: serine/threonine-protein phosphatase PP1-alpha catalytic subunit [K06269; EC 3.1.3.16]
- 104467507: protein phosphatase 1 regulatory subunit 12A-like [K06270]
- 104457544: protein phosphatase 1 regulatory subunit 12B-like [K12329]
- MYLK (104462175): myosin light chain kinase, smooth muscle isoform X1 [K00907; EC 2.7.11.18]
- 104462897: myosin light chain kinase 3-like [K00907; EC 2.7.11.18]
- 104467155: myosin light chain kinase 2, skeletal/cardiac muscle-like [K00907; EC 2.7.11.18]
- 104468959: phosphatidylinositol 4-phosphate 5-kinase type-1 beta-like [K00889; EC 2.7.1.68]
- 104469000: LOW QUALITY PROTEIN: phosphatidylinositol 4-phosphate 5-kinase type-1 alpha-like [K00889; EC 2.7.1.68]
- PIP5K1C (104471442): phosphatidylinositol 4-phosphate 5-kinase type-1 gamma [K00889; EC 2.7.1.68]
- 104459850: actin, cytoplasmic 2-like [K05692]
- 104460713: actin, cytoplasmic type 5 isoform X1 [K05692]
- 104469616: LOW QUALITY PROTEIN: actin, cytoplasmic 1-like [K05692]
- 104471956: LOW QUALITY PROTEIN: calpain-2 catalytic subunit-like [K03853; EC 3.4.22.53]
- 104466499: LOW QUALITY PROTEIN: alpha-actinin-1-like [K05699]
- TLN1 (104464447): talin-1 [K06271]
- 104466313: talin-2 [K06271]
- FLNB (104470516): filamin-B [K27392]
- PXN (104459141): paxillin [K05760]
- ZYX (104470963): zyxin [K06273]
- VCL (104462338): vinculin [K05700]
- PARVA (104459090): alpha-parvin [K06275]
- PARVG (104465411): gamma-parvin [K06275]
- PDPK1 (104463698): 3-phosphoinositide-dependent protein kinase 1 [K06276; EC 2.7.11.1]
- AKT1 (104458661): RAC-alpha serine/threonine-protein kinase [K04456; EC 2.7.11.1]
- AKT3 (104465343): RAC-gamma serine/threonine-protein kinase [K04456; EC 2.7.11.1]
- 104470295: RAC-beta serine/threonine-protein kinase-like [K04456; EC 2.7.11.1]
- GSK3B (104461645): glycogen synthase kinase-3 beta [K03083; EC 2.7.11.26]
- CTNNB1 (104467169): catenin beta-1 [K02105]
- 104463528: protein kinase C alpha type [K02677; EC 2.7.11.13]
- 104457866: phosphatidylinositol 4,5-bisphosphate 3-kinase catalytic subunit beta isoform [K00922; EC 2.7.1.153]
- PIK3CD (104463569): phosphatidylinositol 4,5-bisphosphate 3-kinase catalytic subunit delta isoform [K00922; EC 2.7.1.153]
- PIK3CA (104466463): LOW QUALITY PROTEIN: phosphatidylinositol 4,5-bisphosphate 3-kinase catalytic subunit alpha isoform [K00922; EC 2.7.1.153]
- PIK3R1 (104459755): phosphatidylinositol 3-kinase regulatory subunit alpha isoform X1 [K02649]
- PIK3R3 (104462451): phosphatidylinositol 3-kinase regulatory subunit gamma [K02649]
- 104470133: phosphatidylinositol 3-kinase regulatory subunit beta-like [K02649]
- PTEN (104463946): phosphatidylinositol 3,4,5-trisphosphate 3-phosphatase and dual-specificity protein phosphatase PTEN [K01110; EC 3.1.3.16, 3.1.3.48, 3.1.3.67]
- VAV2 (104466755): guanine nucleotide exchange factor VAV2 [K05730]
- RAC1 (104467019): ras-related C3 botulinum toxin substrate 1 [K04392]
- RAC2 (104468256): ras-related C3 botulinum toxin substrate 2 [K07860]
- 104463010: ras-related C3 botulinum toxin substrate 3 [K07861]
- PAK1 (104467326): serine/threonine-protein kinase PAK 1 isoform X1 [K04409; EC 2.7.11.1]
- PAK2 (104469173): serine/threonine-protein kinase PAK 2 isoform X1 [K04410; EC 2.7.11.1]
- PAK3 (104466886): serine/threonine-protein kinase PAK 3 isoform X1 [K05733; EC 2.7.11.1]
- PAK5 (104461628): serine/threonine-protein kinase PAK 7 [K05736; EC 2.7.11.1]
- PAK6 (104471148): serine/threonine-protein kinase PAK 6 isoform X1 [K05735; EC 2.7.11.1]
- CDC42 (104469721): cell division control protein 42 homolog isoform X1 [K04393]
- CRK (104464467): adapter molecule crk [K04438]
- CRKL (104468015): crk-like protein [K04438]
- RAPGEF1 (104462839): rap guanine nucleotide exchange factor 1 [K06277]
- 104460010: ras-related protein Rap-1A [K04353]
- RAP1B (104465991): ras-related protein Rap-1b [K07836]
- MAPK9 (104463869): mitogen-activated protein kinase 9 isoform X1 [K04440; EC 2.7.11.24]
- 104468340: mitogen-activated protein kinase 10-like [K04440; EC 2.7.11.24]
- JUN (104462033): transcription factor AP-1 [K04448]
- 104465903: serine/threonine-protein kinase B-raf-like [K04365; EC 2.7.11.1]
- CAV1 (104460919): caveolin-1 [K06278]
- CAV2 (104469093): caveolin-2 [K12958]
- CAV3 (104457940): LOW QUALITY PROTEIN: caveolin-3 [K12959]
- FYN (104459183): tyrosine-protein kinase Fyn [K05703; EC 2.7.10.2]
- SHC3 (104465733): SHC-transforming protein 3 [K17448]
- SHC4 (104464437): SHC-transforming protein 4 [K17449]
- GRB2 (104459760): growth factor receptor-bound protein 2 isoform X1 [K04364]
- 104461274: LOW QUALITY PROTEIN: son of sevenless homolog 2-like [K03099]
- 104467504: son of sevenless homolog 1 [K03099]
- 104459366: GTPase HRas-like [K02833]
- 104459398: dual specificity mitogen-activated protein kinase kinase 1 [K04368; EC 2.7.12.2]
- MAPK1 (104459028): mitogen-activated protein kinase 1 [K04371; EC 2.7.11.24]
- CCND1 (104471418): G1/S-specific cyclin-D1 [K04503]
- 104469033: G1/S-specific cyclin-D2 [K10151]
- 104466361: G1/S-specific cyclin-D3-like [K10152]
- 104467822: inhibitor of apoptosis protein [K16060]
- XIAP (104468931): E3 ubiquitin-protein ligase XIAP [K04725; EC 2.3.2.27]
- 104471887: apoptosis regulator Bcl-2-like [K02161]
